CRIPTO3
Organism: Homo sapiens
Evidence: text mining, prediction, high-throughput screens or automatic expansion of pathway diagrams; not curated as such by hand
Identifier: P51864
Protein name: Protein CRIPTO3

Text-mined or predicted regulation:
Transcription factors without a cited paper, each regulates transcription of CRIPTO3: TAL1 [PAZAR, DoRothEA confidence D]